Arginine and proline metabolism - Microbacterium horticulturae
KEGG pathway mhot00330
Organism: Microbacterium horticulturae (Prokaryotes > Bacteria > Actinomycetota > Microbacterium)
Derived from the reference map by orthology, which does not show that the pathway is active here.
Only part of this genome's gene assignments is listed here.
Class: Metabolism > Amino acid metabolism

Proline biosynthesis, glutamate => proline (module M00015, complete in this genome)
1. L-Glutamate => L-Glutamyl 5-phosphate. ATP + L-Glutamate <=> ADP + L-Glutamyl 5-phosphate (R00239, EC 2.7.2.11). Catalysed by glutamate 5-kinase: proB (PU630_07210).
2. L-Glutamyl 5-phosphate => L-Glutamate 5-semialdehyde. Reaction R03313.
3. L-Glutamate 5-semialdehyde <=> (S)-1-Pyrroline-5-carboxylate. L-Glutamate 5-semialdehyde <=> (S)-1-Pyrroline-5-carboxylate + H2O (R03314). Non-enzymatic.
4. (S)-1-Pyrroline-5-carboxylate <=> L-Proline. L-Proline + NADP+ <=> (S)-1-Pyrroline-5-carboxylate + NADPH + H+ (R01251, EC 1.5.1.2). Catalysed by pyrroline-5-carboxylate reductase: proC (PU630_03330).

Proline metabolism (module M00972, partly present)
1. L-Ornithine <=> L-Glutamate 5-semialdehyde. L-Ornithine + 2-Oxoglutarate <=> L-Glutamate 5-semialdehyde + L-Glutamate (R00667, EC 2.6.1.13). Catalysed by ornithine--oxo-acid transaminase: rocD (PU630_13545).
2. L-Glutamate 5-semialdehyde <=> (S)-1-Pyrroline-5-carboxylate. L-Glutamate 5-semialdehyde <=> (S)-1-Pyrroline-5-carboxylate + H2O (R03314). Non-enzymatic.
3. (S)-1-Pyrroline-5-carboxylate <=> L-Proline. L-Proline + NAD+ <=> (S)-1-Pyrroline-5-carboxylate + NADH + H+ (R01248, EC 1.5.1.2). Catalysed by pyrroline-5-carboxylate reductase: proC. Alternatively: Reaction R01251 (proC), as in step 4 of module M00015.
4. L-Proline => (S)-1-Pyrroline-5-carboxylate. Reaction R01253.

Further reactions
- L-Arginine => L-Ornithine. L-Arginine + 2 H2O <=> L-Ornithine + CO2 + 2 Ammonia (R13308, EC 3.5.3.27). Catalysed by arginine dihydrolase: PU630_13550.
- 4-Guanidinobutanamide => 4-Guanidinobutanoate. 4-Guanidinobutanamide + H2O <=> 4-Guanidinobutanoate + Ammonia (R03180, EC 3.5.1.4). Catalysed by amidase: PU630_04090.
- Putrescine => 4-Aminobutyraldehyde. Putrescine + Oxygen + H2O <=> 4-Aminobutyraldehyde + Ammonia + Hydrogen peroxide (R01151, EC 1.4.3.10). Catalysed by putrescine oxidase: PU630_03810.
- L-1-Pyrroline-3-hydroxy-5-carboxylate => Hydroxyproline. Hydroxyproline + NAD+ <=> L-1-Pyrroline-3-hydroxy-5-carboxylate + NADH + H+ (R03291, EC 1.5.1.2). Catalysed by pyrroline-5-carboxylate reductase: proC.
- L-1-Pyrroline-3-hydroxy-5-carboxylate => Hydroxyproline. Hydroxyproline + NADP+ <=> L-1-Pyrroline-3-hydroxy-5-carboxylate + NADPH + H+ (R03293, EC 1.5.1.2). Catalysed by pyrroline-5-carboxylate reductase: proC.
- Peptide => L-Proline. Peptide + H2O <=> L-Proline + Peptide (R00135, EC 3.4.11.5). Catalysed by proline iminopeptidase: pip (PU630_00910).

Other genes on the map
- speB (PU630_16475): guanidinobutyrase / D-arginase [K25365; EC 3.5.3.7, 3.5.3.10]

Modules complete in this genome
- Proline biosynthesis, glutamate => proline (M00015)
